benzoyl-CoA degradation I (aerobic) in Enterocloster clostridioformis
Subsystem of YL32 (AGStecher/OMM12-Resource), a genome-scale metabolic model of Enterocloster clostridioformis. It holds 42 reactions and 4 genes.

reaction | equation | compartment | EC | gene rule | PMID
Succinyl-CoA:acetyl-CoA C-acyltransferase | CoA + 3-Oxoadipyl-CoA => Acetyl-CoA + Succinyl-CoA | cytosol | 2.3.1.9, 2.3.1.16 | QQQ98115_1 | -
(S)-3-Hydroxybutanoyl-CoA:NAD+ oxidoreductase | NAD + (S)-3-Hydroxybutyryl-CoA <=> H+ + NADH + Acetoacetyl-CoA | cytosol | 1.1.1.35 | QQQ98114_1 or QQR01418_1 | -
3-Hydroxypropionyl-CoA hydro-lyase | 3-Hydroxypropanoyl-CoA <=> H2O + Acrylyl-CoA | cytosol | 4.2.1.116 | QQR01419_1 | -
3-Hydroxyisopentyl-CoA hydro-lyase | 3-Hydroxyisovaleryl-CoA <=> H2O + H+ + Dimethylacryloyl-CoA | cytosol | 4.2.1.17 | QQR01419_1 | -
(S)-3-Hydroxydodecanoyl-CoA hydro-lyase | (S)-3-Hydroxydodecanoyl-CoA <=> H2O + (2E)-Dodecenoyl-CoA | cytosol | 4.2.1.74 | QQR01419_1 | -
(2S,3S)-3-Hydroxy-2-methylbutanoyl-CoA hydro-liase | 2-methyl-3-hydroxy-butyryl-CoA <=> H2O + Tiglyl-CoA | cytosol | 4.2.1.17 | QQR01419_1 | -
Enoyl-CoA-hydratase-1 | H2O + H+ + Tiglyl-CoA <=> 3-Hydroxy-2-methyl-butyryl-CoA | cytosol | 4.2.1.17 | QQR01419_1 | -
(S)-3-Hydroxyisobutyryl-CoA hydro-lyase | H2O + Methacrylyl-CoA <=> (S)-3-Hydroxyisobutyryl-CoA | cytosol | 4.2.1.17 | QQR01419_1 | -
(S)-3-Hydroxyhexadecanoyl-CoA:NAD+ oxidoreductase | NAD + (S)-3-Hydroxyhexadecanoyl-CoA <=> H+ + NADH + 3-Oxopalmitoyl-CoA | cytosol | 1.1.1.35 | QQQ98114_1 or QQR01418_1 | -
(S)-3-Hydroxyhexadecanoyl-CoA hydro-lyase | (S)-3-Hydroxyhexadecanoyl-CoA <=> H2O + (2E)-Hexadecenoyl-CoA | cytosol | 4.2.1.74 | QQR01419_1 | -
(S)-3-Hydroxydodecanoyl-CoA:NAD+ oxidoreductase | NAD + (S)-3-Hydroxydodecanoyl-CoA <=> H+ + NADH + 3-Oxododecanoyl-CoA | cytosol | 1.1.1.35 | QQQ98114_1 or QQR01418_1 | -
(S)-Hydroxydecanoyl-CoA:NAD+ oxidoreductase | NAD + (S)-Hydroxydecanoyl-CoA <=> H+ + NADH + 3-Oxodecanoyl-CoA | cytosol | 1.1.1.35 | QQQ98114_1 or QQR01418_1 | -
(S)-Hydroxydecanoyl-CoA hydro-lyase | (S)-Hydroxydecanoyl-CoA <=> H2O + (2E)-Decenoyl-CoA | cytosol | 4.2.1.74 | QQR01419_1 | -
(S)-Hydroxyoctanoyl-CoA:NAD+ oxidoreductase | NAD + (S)-Hydroxyoctanoyl-CoA <=> H+ + NADH + 3-Oxooctanoyl-CoA | cytosol | 1.1.1.35 | QQQ98114_1 or QQR01418_1 | -
(S)-Hydroxyoctanoyl-CoA hydro-lyase | (S)-Hydroxyoctanoyl-CoA <=> H2O + (2E)-Octenoyl-CoA | cytosol | 4.2.1.74 | QQR01419_1 | -
(S)-Hydroxyhexanoyl-CoA:NAD+ oxidoreductase | NAD + (S)-Hydroxyhexanoyl-CoA <=> H+ + NADH + 3-Oxohexanoyl-CoA | cytosol | 1.1.1.35 | QQQ98114_1 or QQR01418_1 | -
(S)-Hydroxyhexanoyl-CoA hydro-lyase | (S)-Hydroxyhexanoyl-CoA <=> H2O + (2E)-Hexenoyl-CoA | cytosol | 4.2.1.74 | QQR01419_1 | -
3alpha,7alpha,24-trihydroxy-5beta-cholestanoyl-CoA:NAD+ oxidoreductase | NAD + 3alpha,7alpha,24-Trihydroxy-5beta-cholestanoyl-CoA <=> H+ + NADH + 3alpha,7alpha-Dihydroxy-5beta-24-oxocholestanoyl-CoA | cytosol | 1.1.1.35 | QQQ98114_1 or QQR01418_1 | -
3alpha,7alpha,12alpha,24-tetrahydroxy-5beta-cholestanoyl-CoA:NAD+ oxidoreductase | NAD + 3alpha,7alpha,12alpha,24-Tetrahydroxy-5beta-cholestanoyl-CoA <=> H+ + NADH + 3alpha,7alpha,12alpha-Trihydroxy-5beta-24-oxocholestanoyl-CoA | cytosol | 1.1.1.35 | QQQ98114_1 or QQR01418_1 | -
3alpha,7alpha,12alpha,24-tetrahydroxy-5beta-cholestanoyl-CoA:NAD+ oxidoreductase | NAD + (24R,25R)-3alpha,7alpha,12alpha,24-Tetrahydroxy-5beta-cholestan-26- oyl-CoA <=> H+ + NADH + 3alpha,7alpha,12alpha-Trihydroxy-5beta-24-oxocholestanoyl-CoA | cytosol | 1.1.1.35 | QQQ98114_1 or QQR01418_1 | -
(3S)-3-Hydroxyacyl-CoA:NAD+ oxidoreductase | NAD + (Hydroxymethylphenyl)succinyl-CoA <=> H+ + NADH + Benzoylsuccinyl-CoA | cytosol | 1.1.1.35 | QQQ98114_1 or QQR01418_1 | -
cis-2-Methyl-5-isopropylhexa-2,5-dienoyl-CoA hydro-lyase | H2O + cis-2-Methyl-5-isopropylhexa-2,5-dienoyl-CoA <=> 3-Hydroxy-2,6-dimethyl-5-methylene-heptanoyl-CoA | cytosol | 4.2.1.17 | QQR01419_1 | -
trans-2-Methyl-5-isopropylhexa-2,5-dienoyl-CoA hydro-lyase | H2O + trans-2-Methyl-5-isopropylhexa-2,5-dienoyl-CoA <=> 3-Hydroxy-2,6-dimethyl-5-methylene-heptanoyl-CoA | cytosol | 4.2.1.17 | QQR01419_1 | -
(S)-3-hydroxyacyl-CoA:NAD+ oxidoreductase | H+ + NADH + 3-Oxoadipyl-CoA => NAD + (3S)-3-Hydroxyadipyl-CoA | cytosol | 1.1.1.35 | QQQ98114_1 or QQR01418_1 | -
(3S)-3-hydroxyacyl-CoA hydro-lyase | H2O + 5-Carboxy-2-pentenoyl-CoA <=> H+ + (3S)-3-Hydroxyadipyl-CoA | cytosol | 4.2.1.17 | QQR01419_1 | -
(3S)-3-Hydroxyacyl-CoA:NAD+ oxidoreductase | NAD + (S)-3-Hydroxyacyl-CoA <=> H+ + NADH + 3-Oxoacyl-CoA | cytosol | 1.1.1.35 | QQQ98114_1 or QQR01418_1 | -
(3S)-3-Hydroxyacyl-CoA hydro-lyase | (S)-3-Hydroxyacyl-CoA <=> H2O + trans-2-Enoyl-CoA | cytosol | 4.2.1.74 | QQR01419_1 | -
(3R)-3-Hydroxyacyl-CoA hydro-lyase | (R)-3-Hydroxyacyl-CoA <=> H2O + cis-2,3-Dehydroacyl-CoA | cytosol | 4.2.1.17 | QQR01419_1 | -
(S)-3-Hydroxytetradecanoyl-CoA:NAD+ oxidoreductase | H+ + NADH + 3-Oxotetradecanoyl-CoA => NAD + (S)-3-Hydroxytetradecanoyl-CoA | cytosol | 1.1.1.35 | QQQ98114_1 or QQR01418_1 | -
(S)-3-Hydroxytetradecanoyl-CoA hydro-lyase | (S)-3-Hydroxytetradecanoyl-CoA <=> H2O + (2E)-Tetradecenoyl-CoA | cytosol | 4.2.1.74 | QQR01419_1 | -
rxn07679 | 3-Hydroxy-OPC8-CoA <=> H2O + trans-2-Enoyl-OPC8-CoA | cytosol | 4.2.1.74 | QQR01419_1 | -
rxn07680 | NAD + 3-Hydroxy-OPC8-CoA <=> H+ + NADH + 3-Oxo-OPC8-CoA | cytosol | 1.1.1.35 | QQQ98114_1 or QQR01418_1 | -
rxn07683 | 3-Hydroxy-OPC6-CoA <=> H2O + trans-2-Enoyl-OPC6-CoA | cytosol | 4.2.1.74 | QQR01419_1 | -
rxn07684 | NAD + 3-Hydroxy-OPC6-CoA <=> H+ + NADH + 3-Oxo-OPC6-CoA | cytosol | 1.1.1.35 | QQQ98114_1 or QQR01418_1 | -
rxn07687 | 3-Hydroxy-OPC4-CoA <=> H2O + trans-2-Enoyl-OPC4-CoA | cytosol | 4.2.1.74 | QQR01419_1 | -
rxn07688 | NAD + 3-Hydroxy-OPC4-CoA <=> H+ + NADH + 3-Oxo-OPC4-CoA | cytosol | 1.1.1.35 | QQQ98114_1 or QQR01418_1 | -
3-hydroxy-5-methylhex-4-enoyl-CoA hydro-lyase | H2O + (2E)-5-Methylhexa-2,4-dienoyl-CoA <=> 3-Hydroxy-5-methylhex-4-enoyl-CoA | cytosol | 4.2.1.17 | QQR01419_1 | -
3-hydroxy-5-methylhex-4-enoyl-CoA:NAD+ oxidoreductase | NAD + 3-Hydroxy-5-methylhex-4-enoyl-CoA <=> H+ + NADH + 5-Methyl-3-oxo-4-hexenoyl-CoA | cytosol | 1.1.1.35 | QQQ98114_1 or QQR01418_1 | -
3-hydroxyacyl-CoA dehydratase (3-hydroxyoctadecanoyl-CoA) | (S)-3-Hydroxyoctadecanoyl-CoA <=> H2O + (2E)-Octadecenoyl-CoA | cytosol | 4.2.1.17 | QQR01419_1 | -
3-hydroxyacyl-CoA dehydrogenase (3-oxooctadecanoyl-CoA) | NAD + (S)-3-Hydroxyoctadecanoyl-CoA => H+ + NADH + 3-Oxostearoyl-CoA | cytosol | 1.1.1.35 | QQQ98114_1 or QQR01418_1 | -
Enoyl-CoA hydratase | H2O + H+ + Methacrylyl-CoA <=> 3-Hydroxyisobutyryl-CoA | cytosol | 4.2.1.17 | QQR01419_1 | -
3-Hydroxy-2-methylpropanoate:NAD+ oxidoreductase | NAD + (2R)-3-hydroxy-2-methylpropanoate <=> H+ + NADH + (2S)-2-methyl-3-oxopropanoate | cytosol | 1.1.1.35 | QQQ98114_1 or QQR01418_1 | -

Genes: QQQ98115_1, QQQ98114_1, QQR01418_1, QQR01419_1